Lysine biosynthesis in Oligella ureolytica DSM 18253
Subsystem of EMBL GEMs Oligella ureolytica DSM 18253, a genome-scale metabolic model of Oligella ureolytica DSM 18253. It holds 3 reactions and 2 genes.
The model file names no subsystems; reactions are grouped by the subsystem or pathway that their identifiers have in BiGG, VMH, KEGG or MetaCyc, so a group may be only a fragment of its pathway.

reaction | equation | compartment | EC | gene rule | PMID
L-2,3,4,5-tetrahydrodipicolinate N2-acetyltransferase | Acetyl-CoA + H2O + 2,3,4,5-Tetrahydrodipicolinate => CoA + N-Acetyl-L-2-amino-6-oxopimelate | cytosol | 2.3.1.89 | WP_018574470.1 | -
E N-acetyl-L,L-diaminopimelate aminotransferase | L-Glutamate + N-Acetyl-L-2-amino-6-oxopimelate <=> 2-Oxoglutarate + N6-Acetyl-LL-2,6-diaminoheptanedioate | cytosol | 2.6.1.- | WP_018574456.1 | -
N-acetyl-L,L-diaminopimelate deacetylase | H2O + N6-Acetyl-LL-2,6-diaminoheptanedioate <=> LL-2,6-Diaminoheptanedioate + Acetate | cytosol | 3.5.1.47 | - | -